Organism: Sistotremastrum niveocremeum HHB9708. Proteins placed by automatic annotation (unreviewed entries).

Member: sulfate adenylyltransferase (EC 2.7.7.4); adenylyl-sulfate kinase (EC 2.7.1.25). Genes: MET3 (SISNIDRAFT_404646, A0A165A413)
  sulfate + ATP + H(+) = adenosine 5'-phosphosulfate + diphosphate [RHEA:18133]
  adenosine 5'-phosphosulfate + ATP = 3'-phosphoadenylyl sulfate + ADP + H(+) [RHEA:24152]

Pathway: sulfate assimilation (sulfur metabolism) in Sistotremastrum niveocremeum HHB9708.
